Cobalamine/B12 biosynthesis in Arsenicicoccus oral taxon 190 F0371

Genome GCF_001189535.1 (Actinomycetota); 20 of 24 orthologous groups present.

- CysG, Uroporphyrinogen-III C-methyltransferase (COG0007; EC 2.1.1.107): ADJ73_RS07460 (WP_082176820.1, 555 aa), ADJ73_RS13650 (WP_050348721.1, 353 aa)
  uroporphyrinogen III + 2 S-adenosyl-L-methionine = precorrin-2 + 2 S-adenosyl-L-homocysteine + H(+)
- CobF, Precorrin-2 methylase (COG2243; EC 2.1.1.130): ADJ73_RS13695 (WP_050348730.1, 502 aa)
  precorrin-2 + S-adenosyl-L-methionine = precorrin-3A + S-adenosyl-L-homocysteine + H(+)
- CobJ, Precorrin-3B methylase (COG1010; EC 2.1.1.131): ADJ73_RS13695 (WP_050348730.1, 502 aa)
  precorrin-3B + S-adenosyl-L-methionine = precorrin-4 + S-adenosyl-L-homocysteine + 3 H(+)
- CobM, Precorrin-4 methylase (COG2875; EC 2.1.1.133;EC 2.1.1.271): ADJ73_RS13755 (WP_050348741.1, 258 aa)
  precorrin-4 + S-adenosyl-L-methionine = precorrin-5 + S-adenosyl-L-homocysteine; Co-precorrin-4 + S-adenosyl-L-methionine = Co-precorrin-5A + S-adenosyl-L-homocysteine + H(+)
- CobK, Precorrin-6x reductase (COG2099; EC 1.3.1.54): ADJ73_RS13745 (WP_050348739.1, 249 aa)
  precorrin-6B + NADP(+) = precorrin-6A + NADPH + 2 H(+)
- CobL, Precorrin-6B methylase 1 (COG2241; EC 2.1.1.132): ADJ73_RS13760 (WP_216593640.1, 407 aa)
  precorrin-6B + 2 S-adenosyl-L-methionine = precorrin-8X + 2 S-adenosyl-L-homocysteine + CO2 + 3 H(+)
- CobL, Precorrin-6B methylase 2 (COG2242; EC 2.1.1.132): ADJ73_RS13760 (WP_216593640.1, 407 aa)
  precorrin-6B + 2 S-adenosyl-L-methionine = precorrin-8X + 2 S-adenosyl-L-homocysteine + CO2 + 3 H(+)
- CobH, Precorrin-8X methylmutase CbiC/CobH (COG2082; EC 5.4.99.61): ADJ73_RS13690 (WP_050348729.1, 209 aa)
  precorrin-8X + 3 H(+) = hydrogenobyrinate
- CobB, Cobyrinic acid a,c-diamide synthase (COG1797; EC 6.3.5.9;EC6.3.5.11): ADJ73_RS13665 (WP_156188240.1, 462 aa)
  hydrogenobyrinate + 2 L-glutamine + 2 ATP + 2 H2O = hydrogenobyrinate a,c-diamide + 2 L-glutamate + 2 ADP + 2 phosphate + 2 H(+); cob(II)yrinate + 2 L-glutamine + 2 ATP + 2 H2O = cob(II)yrinate a,c diamide + 2 L-glutamate + 2 ADP + 2 phosphate + 2 H(+)
- CobN, Cobalamin biosynthesis protein CobN, Mg-chelatase (COG1429; EC 6.6.1.2): ADJ73_RS13680 (WP_050348727.1, 1232 aa)
  hydrogenobyrinate a,c-diamide + Co(2+) + ATP + H2O = cob(II)yrinate a,c diamide + ADP + phosphate + 5 H(+)
- BtuR, ATP:corrinoid adenosyltransferase (COG2109; EC 2.5.1.17): ADJ73_RS13670 (WP_050348725.1, 204 aa)
  (1) 2 cob(II)alamin + reduced [electron-transfer flavoprotein] + 2 ATP = 2 adenosylcob(III)alamin + 2 triphosphate + oxidized [electron-transfer flavoprotein] + 3 H(+). (2) 2 cob(II)yrinate a,c diamide + reduced [electron-transfer flavoprotein] + 2 ATP = 2 adenosylcob(III)yrinate a,c-diamide + 2 triphosphate + oxidized [electron-transfer flavoprotein] + 3 H(+)
- PduO, Cob(II)alamin adenosyltransferase (COG2096; EC 2.5.1.17): ADJ73_RS15635 (WP_050349038.1, 205 aa)
  (1) 2 cob(II)alamin + reduced [electron-transfer flavoprotein] + 2 ATP = 2 adenosylcob(III)alamin + 2 triphosphate + oxidized [electron-transfer flavoprotein] + 3 H(+). (2) 2 cob(II)yrinate a,c diamide + reduced [electron-transfer flavoprotein] + 2 ATP = 2 adenosylcob(III)yrinate a,c-diamide + 2 triphosphate + oxidized [electron-transfer flavoprotein] + 3 H(+)
- CobQ, Cobyric acid synthase (COG1492; EC 6.3.5.10): ADJ73_RS13765 (WP_050348742.1, 499 aa)
  adenosylcob(III)yrinate a,c-diamide + 4 L-glutamine + 4 ATP + 4 H2O = adenosylcob(III)yrate + 4 L-glutamate + 4 ADP + 4 phosphate + 4 H(+)
- CbiB, Cobalamin biosynthesis protein CobD/CbiB (COG1270; EC 6.3.1.10): ADJ73_RS13770 (WP_253272590.1, 336 aa)
  (1) (R)-1-aminopropan-2-yl phosphate + adenosylcob(III)yrate + ATP = adenosylcob(III)inamide phosphate + ADP + phosphate + H(+). (2) (R)-1-aminopropan-2-ol + adenosylcob(III)yrate + ATP = adenosylcob(III)inamide + ADP + phosphate + H(+)
- CobU, Adenosyl cobinamide kinase/adenosyl cobinamide phosphate guanylyltransferase (COG2087; EC 2.7.7.62;EC 2.7.1.156): ADJ73_RS13805 (WP_050348748.1, 181 aa)
  adenosylcob(III)inamide phosphate + GTP + H(+) = adenosylcob(III)inamide-GDP + diphosphate; (1) adenosylcob(III)inamide + GTP = adenosylcob(III)inamide phosphate + GDP + H(+). (2) adenosylcob(III)inamide + ATP = adenosylcob(III)inamide phosphate + ADP + H(+)
- CobS, Cobalamin synthase CobS (adenosylcobinamide-GDP ribazoletransferase) (COG0368; EC 2.7.8.26): ADJ73_RS13810 (WP_050348749.1, 261 aa)
  (1) alpha-ribazole + adenosylcob(III)inamide-GDP = adenosylcob(III)alamin + GMP + H(+). (2) alpha-ribazole 5'-phosphate + adenosylcob(III)inamide-GDP = adenosylcob(III)alamin 5'-phosphate + GMP + H(+)
- SirB, Sirohydrochlorin ferrochelatase (COG2138; EC 4.99.1.3): ADJ73_RS04355 (WP_050349252.1, 237 aa), ADJ73_RS06490 (WP_050347593.1, 242 aa)
  (1) Co-sirohydrochlorin + 2 H(+) = sirohydrochlorin + Co(2+). (2) Co-precorrin-2 + 3 H(+) = precorrin-2 + Co(2+)
- CbiG, Cobalt-precorrin 5A hydrolase (COG2073; EC 3.7.1.12): ADJ73_RS13775 (WP_082177010.1, 134 aa)
  Co-precorrin-5A + H2O = Co-precorrin-5B + acetaldehyde + H(+)
- CbiD, Cobalt-precorrin-5B methyltransferase (COG1903; EC 2.1.1.195): ADJ73_RS13750 (WP_050348740.1, 379 aa)
  Co-precorrin-5B + S-adenosyl-L-methionine = Co-precorrin-6A + S-adenosyl-L-homocysteine
- CobT, NaMN:DMB phosphoribosyltransferase (COG2038; EC 2.4.2.21): ADJ73_RS13655 (WP_050348722.1, 588 aa)
  5,6-dimethylbenzimidazole + nicotinate beta-D-ribonucleotide = alpha-ribazole 5'-phosphate + nicotinate + H(+)
Not found in this genome: CobT2 (COG4547), CobY (COG2266), CbiK (COG4822), CbiZ (COG1865)
